A KEGG organism pathway
Organism: Fusobacterium watanabei (Prokaryotes > Bacteria > Fusobacteriota > Fusobacterium)
Genes are placed on KEGG's reference pathway by orthology. The organism may not use every step.
Only part of this genome's gene assignments is listed here.

Reaction sequence 1 (genes listed for only part of it)
(1) D-Fructose 6-phosphate => D-Glucosamine 6-phosphate. L-Glutamine + D-Fructose 6-phosphate <=> L-Glutamate + D-Glucosamine 6-phosphate (R00768, EC 2.6.1.16). Catalysed by glutamine---fructose-6-phosphate transaminase (isomerizing): glmS (CCUG74246_09075).
(2) D-Glucosamine 6-phosphate <=> alpha-D-Glucosamine 1-phosphate. Reaction R02060.
(3) alpha-D-Glucosamine 1-phosphate => N-Acetyl-alpha-D-glucosamine 1-phosphate. Acetyl-CoA + alpha-D-Glucosamine 1-phosphate <=> CoA + N-Acetyl-alpha-D-glucosamine 1-phosphate (R05332, EC 2.3.1.157). Catalysed by bifunctional UDP-N-acetylglucosamine pyrophosphorylase / glucosamine-1-phosphate N-acetyltransferase: glmU (CCUG74246_01905).
(4) N-Acetyl-alpha-D-glucosamine 1-phosphate => UDP-N-acetyl-alpha-D-glucosamine. UTP + N-Acetyl-alpha-D-glucosamine 1-phosphate <=> Diphosphate + UDP-N-acetyl-alpha-D-glucosamine (R00416, EC 2.7.7.23). Catalysed by bifunctional UDP-N-acetylglucosamine pyrophosphorylase / glucosamine-1-phosphate N-acetyltransferase: glmU.
(5) UDP-N-acetyl-alpha-D-glucosamine => UDP-N-acetyl-3-(1-carboxyvinyl)-D-glucosamine. Phosphoenolpyruvate + UDP-N-acetyl-alpha-D-glucosamine <=> UDP-N-acetyl-3-(1-carboxyvinyl)-D-glucosamine + Orthophosphate (R00660, EC 2.5.1.7). Catalysed by UDP-N-acetylglucosamine 1-carboxyvinyltransferase: murA (CCUG74246_03655).
(6) UDP-N-acetyl-3-(1-carboxyvinyl)-D-glucosamine => UDP-N-acetylmuramate. Reaction R03191 or R03192.

Reaction sequence 2
(1) alpha-D-Glucose => alpha-D-Glucose 6-phosphate. ATP + alpha-D-Glucose <=> ADP + alpha-D-Glucose 6-phosphate (R01786, EC 2.7.1.2). Catalysed by glucokinase: nagC (CCUG74246_05455).
(2) alpha-D-Glucose 6-phosphate <=> D-Glucose 1-phosphate. D-Glucose 1-phosphate <=> alpha-D-Glucose 6-phosphate (R00959, EC 5.4.2.2). Catalysed by phosphoglucomutase: manB (CCUG74246_08315).
(3) D-Glucose 1-phosphate <=> UDP-glucose. UTP + D-Glucose 1-phosphate <=> Diphosphate + UDP-glucose (R00289, EC 2.7.7.9). Catalysed by UTP--glucose-1-phosphate uridylyltransferase: galU (CCUG74246_04735).

Further reactions
alpha-D-Galactose => alpha-D-Galactose 1-phosphate. ATP + alpha-D-Galactose <=> ADP + alpha-D-Galactose 1-phosphate (R01092, EC 2.7.1.6). Catalysed by galactokinase: galK (CCUG74246_02355).
N-Acetyl-D-mannosamine 6-phosphate <=> N-Acetyl-D-glucosamine 6-phosphate. N-Acetyl-D-glucosamine 6-phosphate <=> N-Acetyl-D-mannosamine 6-phosphate (R02087, EC 5.1.3.9). Catalysed by N-acylglucosamine-6-phosphate 2-epimerase: nanE (CCUG74246_03850).
N-Acetyl-D-glucosamine 6-phosphate => D-Glucosamine 6-phosphate. N-Acetyl-D-glucosamine 6-phosphate + H2O <=> D-Glucosamine 6-phosphate + Acetate (R02059, EC 3.5.1.25). Catalysed by N-acetylglucosamine-6-phosphate deacetylase: nagA (CCUG74246_08435).
N-Acetyl-D-glucosamine => N-Acetyl-D-glucosamine 6-phosphate. Protein N(pi)-phospho-L-histidine + N-Acetyl-D-glucosamine <=> Protein histidine + N-Acetyl-D-glucosamine 6-phosphate (R05199, EC 2.7.1.193). Catalysed by sugar PTS system EIIA component: nagE (CCUG74246_07480); N-acetylglucosamine PTS system EIICBA or EIICB component: nagE (CCUG74246_03510).
N-Acetylmuramate => N-Acetylmuramic acid 6-phosphate. N-Acetylmuramate + Protein N(pi)-phospho-L-histidine <=> N-Acetylmuramic acid 6-phosphate + Protein histidine (R08559, EC 2.7.1.192). Catalysed by sugar PTS system EIIA component: nagE.
alpha-D-Glucose 6-phosphate <=> beta-D-Fructose 6-phosphate (R02740, EC 5.3.1.9). Catalysed by glucose-6-phosphate isomerase: pgi (CCUG74246_02125).
alpha-D-Glucose 6-phosphate <=> D-Fructose 6-phosphate (R13199, EC 5.3.1.9). Catalysed by glucose-6-phosphate isomerase: pgi.
D-Glucose => alpha-D-Glucose 6-phosphate. Protein N(pi)-phospho-L-histidine + D-Glucose <=> Protein histidine + alpha-D-Glucose 6-phosphate (R02738, EC 2.7.1.199). Catalysed by sugar PTS system EIIA component: nagE.

Name of this pathway: Amino sugar and nucleotide sugar metabolism - Fusobacterium watanabei
KEGG pathway fwt00520
Class: Metabolism > Glycan biosynthesis and metabolism

Modules complete in this genome
UDP-Glc biosynthesis, Glc => UDP-Glc (M00549)
UDP-Gal biosynthesis, Gal => UDP-Gal (M00554)
UDP-GlcNAc biosynthesis, prokaryotes, Fru-6P => UDP-GlcNAc (M00909)
UDP-MurNAc biosynthesis, Fru-6P => UDP-MurNAc (M00995)
